A KEGG organism pathway
Organism: Swingsia samuiensis (Prokaryotes > Bacteria > Alphaproteobacteria > Swingsia)
Genes are placed on KEGG's reference pathway by orthology. The organism may not use every step.

Genes:
- mutS (E3D00_08350): DNA mismatch repair protein MutS [K03555]
- mutL (E3D00_03590): DNA mismatch repair endonuclease MutL [K03572]
- E3D00_10095: DNA helicase II [K03657; EC 5.6.2.4]
- E3D00_07670: exodeoxyribonuclease VII large subunit [K03601; EC 3.1.11.6]
- E3D00_02280: exodeoxyribonuclease VII large subunit [K03601; EC 3.1.11.6]
- E3D00_01390: exodeoxyribonuclease VII small subunit [K03602; EC 3.1.11.6]
- recJ (E3D00_02590): single-stranded-DNA-specific exonuclease RecJ [K07462; EC 3.1.-.-]
- ssb (E3D00_07560): single-stranded DNA-binding protein [K03111]
- ssb (E3D00_03940): single-stranded DNA-binding protein [K03111]
- dnaE (E3D00_00390): DNA polymerase III subunit alpha [K02337; EC 2.7.7.7]
- E3D00_00010: DNA polymerase III subunit beta [K02338; EC 2.7.7.7]
- E3D00_02860: DNA polymerase III subunit gamma/tau [K02343; EC 2.7.7.7]
- E3D00_02130: DNA polymerase III subunit delta [K02340; EC 2.7.7.7]
- E3D00_00095: DNA polymerase III subunit delta' [K02341; EC 2.7.7.7]
- dnaQ (E3D00_08730): DNA polymerase III subunit epsilon [K02342; EC 2.7.7.7]
- E3D00_01630: DNA polymerase III subunit chi [K02339; EC 2.7.7.7]
- ligA (E3D00_00865): NAD-dependent DNA ligase LigA [K01972; EC 6.5.1.2]

This pathway is Mismatch repair - Swingsia samuiensis.
KEGG pathway ssam03430
Class: Genetic Information Processing > Replication and repair

DNA mismatch repair (MMR) is a highly conserved biological pathway that plays a key role in maintaining genomic stability. MMR corrects DNA mismatches generated during DNA replication, thereby preventing mutations from becoming permanent in dividing cells. MMR also suppresses homologous recombination and was recently shown to play a role in DNA damage signaling. Defects in MMR are associated with genome-wide instability, predisposition to certain types of cancer including HNPCC, resistance to certain chemotherapeutic agents, and abnormalities in meiosis and sterility in mammalian systems. The Escherichia coli MMR pathway has been extensively studied and is well characterized. In E. coli, the mismatch-activated MutS-MutL-ATP complex licenses MutH to incise the nearest unmethylated GATC sequence. UvrD and an exonuclease generate a gap. This gap is filled by pol III and DNA ligase. The GATC sites are then methylated by Dam. Several human MMR proteins have been identified based on their homology to E. coli MMR proteins. These include human homologs of MutS and MutL. Although E. coli MutS and MutL proteins are homodimers, human MutS and MutL homologs are heterodimers. The role of hemimethylated dGATC sites as a signal for strand discrimination is not conserved from E. coli to human. Human MMR is presumed to be nick-directed in vivo, and is thought to discriminate daughter and template strands using a strand-specific nick.
